Organism: Cenchrus purpureus
Source: MapMan bin assignment (PLAZA 5.0)

Genes assigned to this bin (4):
GWHGAORA048678, GWHGAORA007107, GWHGAORA025007, GWHGAORA048755

MapMan bin: Cell cycle organisation > mitosis and meiosis > meiotic recombination > meiotic crossover > class I interference-sensitive crossover pathway > MSH4-MSH5 Holliday junction stabilizing heterodimer > component MSH4
Identifier: 13.3.5.5.1.2.1
Parent bin: Cell cycle organisation > mitosis and meiosis > meiotic recombination > meiotic crossover > class I interference-sensitive crossover pathway > MSH4-MSH5 Holliday junction stabilizing heterodimer
